Organism: Bifidobacterium jacchi. Proteins placed by automatic annotation (unreviewed entries).

Sub-pathway: menaquinol from 1,4-dihydroxy-2-naphthoate
Step 1 of 2: 1,4-dihydroxy-2-naphthoate polyprenyltransferase (EC 2.5.1.74). Genes: menA (EHS19_06455, A0A5N5RJ50)
  an all-trans-polyprenyl diphosphate + 1,4-dihydroxy-2-naphthoate + H(+) = a 2-demethylmenaquinol + CO2 + diphosphate [RHEA:26478]

Pathway: menaquinone biosynthesis (quinol/quinone metabolism) in Bifidobacterium jacchi.
